# Protein biosynthesis > ribosome biogenesis > small ribosomal subunit (SSU) > SSU processome > pre-40S ribosomal subunit nuclear assembly > UtpB module > assembly factor (UTP21)

Organism: Solanum tuberosum
Source: MapMan bin assignment (PLAZA 5.0)

Genes assigned to this bin (1):
- LOC102578407 (WD repeat-containing protein 36)

Identifier: 17.1.3.2.1.3.2
Parent bin: Protein biosynthesis > ribosome biogenesis > small ribosomal subunit (SSU) > SSU processome > pre-40S ribosomal subunit nuclear assembly > UtpB module
